EMBL GEMs Cellulosilyticum ruminicola JCM 14822: Membrane bioenergetics
Organism: Cellulosilyticum ruminicola JCM 14822
3 reactions and 2 genes.
The model file names no subsystems; reactions are grouped by the subsystem or pathway that their identifiers have in BiGG, VMH, KEGG or MetaCyc, so a group may be only a fragment of its pathway.

reaction | equation | compartment | EC | gene rule | PMID
FMNRy: FMN reductase  NADPH dependent | FMN + H+ + NADPH => NADP+ + Flavin mononucleotide reduced | cytosol | - | WP_054740895.1 | -
NADH4: NADH dehydrogenase  Menaquinone 7  no proton | H+ + NADH + Menaquinone 7 => NAD+ + Menaquinol 7 | cytosol | - | WP_054743754.1 | -
NTR3B: Nitrate reductase | 2 H+ [cytosol] + Nitrate [cytosol] + Menaquinol 7 [cytosol] => H2O [cytosol] + Nitrite [cytosol] + 2 H+ [extracellular space] + Menaquinone 7 [cytosol] | several | - | - | -

Genes: WP_054740895.1, WP_054743754.1